Phosphatidylglycerol biosynthesis in Pseudocercospora eumusae

Class: Phospholipid metabolism. Proteins placed by automatic annotation (unreviewed entries).

Sub-pathway: phosphatidylglycerol from CDP-diacylglycerol
Step 1 of 2: CDP-diacylglycerol--glycerol-3-phosphate 1-phosphatidyltransferase (EC 2.7.8.5). Genes: AC578_3462 (A0A139HQX5)
  a CDP-1,2-diacyl-sn-glycerol + sn-glycerol 3-phosphate = a 1,2-diacyl-sn-glycero-3-phospho-(1'-sn-glycero-3'-phosphate) + CMP + H(+) [RHEA:12593]
